Translation factors in Psychrobacter arcticus 273-4

Genome GCF_000012305.1 (Gammaproteobacteria); 12 of 21 orthologous groups present.

- TufA, Translation elongation factor EF-Tu, a GTPase (COG0050): PSYC_RS02005 (WP_011279689.1, 396 aa)
- Pth, Peptidyl-tRNA hydrolase (COG0193; EC 3.1.1.29): PSYC_RS00870 (WP_011279482.1, 193 aa)
- PrfA, Protein chain release factor RF1 (COG0216): PSYC_RS05495 (WP_011280327.1, 362 aa)
- Efp, Translation elongation factor P (EF-P)/translation initiation factor 5A (eIF-5A) (COG0231): PSYC_RS08710 (WP_011280944.1, 190 aa)
- Tsf, Translation elongation factor EF-Ts (COG0264): PSYC_RS01815 (WP_011279658.1, 294 aa)
- InfC, Translation initiation factor IF-3 (COG0290): PSYC_RS10925 (WP_011281352.1, 167 aa)
- InfA, Translation initiation factor IF-1 (COG0361): PSYC_RS07305 (WP_088591986.1, 74 aa)
- FusA, Translation elongation factor EF-G, a GTPase (COG0480): PSYC_RS09810 (WP_011281152.1, 708 aa)
- InfB, Translation initiation factor IF-2, a GTPase (COG0532): PSYC_RS00365 (WP_011279382.1, 908 aa)
- PrfB, Protein chain release factor PrfB (COG1186): PSYC_RS04270 (WP_148201652.1, 364 aa), PSYC_RS04360 (WP_011280118.1, 137 aa)
- eRF1, Peptide chain release factor 1 (eRF1) (COG1503): PSYC_RS00410 (WP_011279392.1, 370 aa)
- PrfC, Peptide chain release factor RF-3 (COG4108): PSYC_RS01965 (WP_011279687.1, 531 aa)
Not found in this genome: SUI1 (COG0023), SUI2 (COG1093), GCD2 (COG1184), GCD7 (COG1601), TIF6 (COG1976), EFB1 (COG2092), SelB (COG3276), TEF1 (COG5256), GCD11 (COG5257)
